Organism: Lolium perenne
Source: MapMan bin assignment (PLAZA 5.0)

Component AUG1 (1):
V3.Lp_chr7_0.1G6518

Component AUG3 (2):
V3.Lp_chr2_0G10870, V3.Lp_chr7_0.1G1608

Component AUG4 (1):
V3.Lp_chr6_0G1940

Component AUG5 (1):
V3.Lp_chr5_0G12304

Component AUG6 (1):
V3.Lp_chr5_0G6162

Component AUG7 (1):
V3.Lp_chr3_0G20516

MapMan bin: Cytoskeleton organisation > microtubular network > microtubule Tubulin heterodimer formation > Augmin gamma-Tubulin Ring Complex recruiting complex
Identifier: 20.1.2.2
Parent bin: Cytoskeleton organisation > microtubular network > microtubule Tubulin heterodimer formation
Child terms with annotated genes: Cytoskeleton organisation > microtubular network > microtubule Tubulin heterodimer formation > Augmin gamma-Tubulin Ring Complex recruiting complex > component AUG1 (1); Cytoskeleton organisation > microtubular network > microtubule Tubulin heterodimer formation > Augmin gamma-Tubulin Ring Complex recruiting complex > component AUG3 (2); Cytoskeleton organisation > microtubular network > microtubule Tubulin heterodimer formation > Augmin gamma-Tubulin Ring Complex recruiting complex > component AUG4 (1); Cytoskeleton organisation > microtubular network > microtubule Tubulin heterodimer formation > Augmin gamma-Tubulin Ring Complex recruiting complex > component AUG5 (1); Cytoskeleton organisation > microtubular network > microtubule Tubulin heterodimer formation > Augmin gamma-Tubulin Ring Complex recruiting complex > component AUG6 (1); Cytoskeleton organisation > microtubular network > microtubule Tubulin heterodimer formation > Augmin gamma-Tubulin Ring Complex recruiting complex > component AUG7 (1)
